Organism: Jatropha curcas
Source: PlantRegMap
Method: promoter scan with the factor's binding motif, no further support

Genes with the motif in their promoter (319):
Jcr4S00021.160, Jcr4S00023.20, Jcr4S00027.80, Jcr4S00033.130, Jcr4S00049.220, Jcr4S00089.30, Jcr4S00099.40, Jcr4S00099.80, Jcr4S00154.110, Jcr4S00168.100, Jcr4S00205.130, Jcr4S00220.50, Jcr4S00240.260, Jcr4S00263.40, Jcr4S00285.20, Jcr4S00303.20, Jcr4S00303.30, Jcr4S00378.90, Jcr4S00387.90, Jcr4S00398.130, Jcr4S00412.10, Jcr4S00420.20, Jcr4S00447.10, Jcr4S00462.20, Jcr4S00507.30,
Jcr4S00538.30, Jcr4S00587.80, Jcr4S00601.60, Jcr4S00618.10, Jcr4S00635.20, Jcr4S00664.40, Jcr4S00672.50, Jcr4S00719.100, Jcr4S00739.30, Jcr4S00773.40, Jcr4S00818.10, Jcr4S00822.20, Jcr4S00857.20, Jcr4S00904.40, Jcr4S00904.50, Jcr4S00957.40, Jcr4S01020.50, Jcr4S01020.80, Jcr4S01024.10, Jcr4S01075.10, Jcr4S01082.20, Jcr4S01111.40, Jcr4S01113.10, Jcr4S01116.90, Jcr4S01207.20,
Jcr4S01251.50, Jcr4S01276.100, Jcr4S01339.20, Jcr4S01412.10, Jcr4S01412.30, Jcr4S01415.10, Jcr4S01422.30, Jcr4S01429.40, Jcr4S01429.50, Jcr4S01431.30, Jcr4S01431.40, Jcr4S01456.20, Jcr4S01477.90, Jcr4S01482.40, Jcr4S01552.80, Jcr4S01594.30, Jcr4S01612.10, Jcr4S01641.20, Jcr4S01690.50, Jcr4S01704.50, Jcr4S01847.10, Jcr4S01924.30, Jcr4S02009.50, Jcr4S02026.30, Jcr4S02131.20,
Jcr4S02151.40, Jcr4S02172.20, Jcr4S02230.20, Jcr4S02246.10, Jcr4S02320.50, Jcr4S02323.20, Jcr4S02356.30, Jcr4S02370.90, Jcr4S02425.40, Jcr4S02489.20, Jcr4S02640.30, Jcr4S02701.20, Jcr4S02737.20, Jcr4S02755.10, Jcr4S02781.60, Jcr4S02785.30, Jcr4S02902.50, Jcr4S02931.20, Jcr4S02959.10, Jcr4S03002.10, Jcr4S03023.50, Jcr4S03043.80, Jcr4S03112.20, Jcr4S03193.10, Jcr4S03198.20,
Jcr4S03213.30, Jcr4S03298.30, Jcr4S03352.30, Jcr4S03372.20, Jcr4S03411.10, Jcr4S03431.20, Jcr4S03493.80, Jcr4S03628.10, Jcr4S03742.10, Jcr4S03760.10, Jcr4S03895.30, Jcr4S04052.20, Jcr4S04160.50, Jcr4S04175.20, Jcr4S04285.30, Jcr4S04362.20, Jcr4S04410.20, Jcr4S04443.30, Jcr4S04511.20, Jcr4S04514.10, Jcr4S04582.20, Jcr4S04635.70, Jcr4S04717.30, Jcr4S04812.20, Jcr4S05048.10,
Jcr4S05125.10, Jcr4S05336.40, Jcr4S05414.30, Jcr4S05604.60, Jcr4S05779.10, Jcr4S05844.20, Jcr4S06056.20, Jcr4S06056.30, Jcr4S06063.20, Jcr4S06090.40, Jcr4S06124.10, Jcr4S06141.30, Jcr4S06166.20, Jcr4S06251.10, Jcr4S06255.10, Jcr4S06334.30, Jcr4S06574.10, Jcr4S06590.10, Jcr4S06654.10, Jcr4S06692.30, Jcr4S06738.10, Jcr4S06820.10, Jcr4S06901.20, Jcr4S06959.30, Jcr4S06971.20,
Jcr4S06988.10, Jcr4S07079.10, Jcr4S07344.20, Jcr4S07472.10, Jcr4S07710.20, Jcr4S07799.20, Jcr4S07974.20, Jcr4S07980.10, Jcr4S08003.10, Jcr4S08072.30, Jcr4S08153.10, Jcr4S08272.20, Jcr4S08286.10, Jcr4S08306.20, Jcr4S08676.30, Jcr4S08696.10, Jcr4S08976.10, Jcr4S09001.20, Jcr4S09219.10, Jcr4S09330.10, Jcr4S09438.30, Jcr4S09495.40, Jcr4S09552.10, Jcr4S09586.10, Jcr4S09617.20,
Jcr4S09617.30, Jcr4S09697.40, Jcr4S09760.30, Jcr4S09803.40, Jcr4S09817.10, Jcr4S09911.10, Jcr4S09946.20, Jcr4S09987.10, Jcr4S10100.20, Jcr4S10300.30, Jcr4S10346.10, Jcr4S10395.10, Jcr4S10395.20, Jcr4S10760.10, Jcr4S10806.20, Jcr4S10825.10, Jcr4S10927.30, Jcr4S10964.30, Jcr4S11139.10, Jcr4S11246.10, Jcr4S11439.20, Jcr4S11514.20, Jcr4S11522.20, Jcr4S11543.30, Jcr4S11545.10,
Jcr4S11545.20, Jcr4S11551.20, Jcr4S11640.10, Jcr4S11643.10, Jcr4S11659.20, Jcr4S11745.30, Jcr4S11862.20, Jcr4S11962.10, Jcr4S12033.20, Jcr4S12037.20, Jcr4S12352.10, Jcr4S12629.10, Jcr4S12739.20, Jcr4S12751.10, Jcr4S12902.20, Jcr4S13235.20, Jcr4S13271.10, Jcr4S13312.10, Jcr4S13486.10, Jcr4S13529.10, Jcr4S13602.10, Jcr4S14167.20, Jcr4S14732.10, Jcr4S14983.10, Jcr4S15044.20,
Jcr4S15157.10, Jcr4S15265.10, Jcr4S15380.20, Jcr4S15722.10, Jcr4S15722.20, Jcr4S15830.20, Jcr4S15868.20, Jcr4S15919.20, Jcr4S15981.30, Jcr4S16011.10, Jcr4S16055.40, Jcr4S16063.10, Jcr4S16244.10, Jcr4S16268.10, Jcr4S16481.30, Jcr4S16538.10, Jcr4S16594.10, Jcr4S16845.10, Jcr4S16877.20, Jcr4S16904.20, Jcr4S17181.10, Jcr4S17541.20, Jcr4S17639.20, Jcr4S18629.10, Jcr4S18721.20,
Jcr4S18921.10, Jcr4S19115.10, Jcr4S19279.10, Jcr4S20028.20, Jcr4S20120.30, Jcr4S20318.20, Jcr4S20331.20, Jcr4S20353.10, Jcr4S20381.10, Jcr4S20381.20, Jcr4S20521.40, Jcr4S20545.10, Jcr4S20546.20, Jcr4S20704.10, Jcr4S20888.20, Jcr4S20948.10, Jcr4S20987.20, Jcr4S21267.10, Jcr4S21271.10, Jcr4S21287.10, Jcr4S21325.30, Jcr4S21385.20, Jcr4S21566.20, Jcr4S21566.30, Jcr4S25003.10,
Jcr4S25003.20, Jcr4S25426.10, Jcr4S25852.20, Jcr4S25913.10, Jcr4S25977.10, Jcr4S25987.10, Jcr4S26003.10, Jcr4S26005.10, Jcr4S26226.10, Jcr4S26375.10, Jcr4S26706.10, Jcr4S26742.10, Jcr4S26967.10, Jcr4S27087.20, Jcr4S27116.10, Jcr4S27124.30, Jcr4S27373.20, Jcr4S27845.20, Jcr4S28060.10, Jcr4S28582.10, Jcr4U28735.10, Jcr4U28991.40, Jcr4U29001.30, Jcr4U29399.20, Jcr4U29728.10,
Jcr4U30035.10, Jcr4U30423.10, Jcr4U30800.10, Jcr4U31022.30, Jcr4U31026.20, Jcr4U31112.10, Jcr4U31372.10, Jcr4U31750.10, Jcr4U32716.10, Jcr4U33040.10, Jcr4U33044.10, Jcr4U33670.10, Jcr4U33694.10, Jcr4U33740.10, Jcr4U34380.10, Jcr4U35713.10, Jcr4U36390.10, Jcr4U37211.10, Jcr4U38811.10

Regulon: Jcr4S08050.10 targets
